Nervous system development

Organism: Schizosaccharomyces pombe
Source: Reactome R-SPO-9675108; GO: nervous system development (GO:0007399)

Inferred computationally, by protein orthology, from the curated human pathway; names of forms and residue numbers follow that pathway's proteins.

Evidence (PubMed): 19555289, 27334043, 16314867

Part of: Developmental Biology
Sub-pathways:
- Axon guidance

Members (sub-pathways included) (7): apl1, apl2, apl3, apm4, aps2, chc1, clc1